Organism: Pseudomonas syringae pv. pisi str. 1704B. Proteins placed by automatic annotation (unreviewed entries).

Sub-pathway: alpha-ribazole from 5,6-dimethylbenzimidazole
Step 1 of 2: nicotinate-nucleotide--dimethylbenzimidazole phosphoribosyltransferase (EC 2.4.2.21). Genes: cobT (PSYPI_18406, F3GB02)
  5,6-dimethylbenzimidazole + nicotinate beta-D-ribonucleotide = alpha-ribazole 5'-phosphate + nicotinate + H(+) [RHEA:11196]

Pathway: alpha-ribazole biosynthesis (nucleoside biosynthesis) in Pseudomonas syringae pv. pisi str. 1704B.
